Organism: Salpingoeca rosetta. Proteins placed by automatic annotation (unreviewed entries).

Sub-pathway: protoheme from protoporphyrin-IX
Step 1 of 1: protoporphyrin ferrochelatase (EC 4.98.1.1). Genes: PTSG_06315 (F2UCJ9)
  heme b + 2 H(+) = protoporphyrin IX + Fe(2+) [RHEA:22584]

Pathway: protoheme biosynthesis (porphyrin-containing compound metabolism) in Salpingoeca rosetta.
